MapMan bin: Protein biosynthesis > organelle machinery > mitochondrial ribosome > small ribosomal subunit proteome > component mtRPS7
Species: Sequoiadendron giganteum
Database: MapMan bin assignment (PLAZA 5.0)
Identifier: 17.7.1.2.6
Parent bin: Protein biosynthesis > organelle machinery > mitochondrial ribosome > small ribosomal subunit proteome

Genes assigned to this bin (2):
- SEGI_25774
- SEGI_39408
